L-leucine biosynthesis in Beggiatoa leptomitoformis

Class: Amino-acid biosynthesis. Proteins placed by automatic annotation (unreviewed entries).

Sub-pathway: L-leucine from 3-methyl-2-oxobutanoate
Step 1 of 4: 2-isopropylmalate synthase (EC 2.3.3.13). Genes: leuA (BLE401_13525, A0A2N9YGT5)
  3-methyl-2-oxobutanoate + acetyl-CoA + H2O = (2S)-2-isopropylmalate + CoA + H(+) [RHEA:21524]
Step 2 of 4: 3-isopropylmalate dehydratase (EC 4.2.1.33). Genes: leuC (BLE401_16725, A0A2N9YI11), leuD (BLE401_18155, A0A2N9YIS8)
  (2R,3S)-3-isopropylmalate = (2S)-2-isopropylmalate [RHEA:32287]
Step 3 of 4: 3-isopropylmalate dehydrogenase (EC 1.1.1.85). Genes: leuB (BLE401_18160, A0A2N9YIY0)
  (2R,3S)-3-isopropylmalate + NAD(+) = 4-methyl-2-oxopentanoate + CO2 + NADH [RHEA:32271]
Step 4 of 4: branched-chain-amino-acid transaminase (EC 2.6.1.42). Genes: ilvE (BLE401_04970, A0A2N9YCC3)
  L-leucine + 2-oxoglutarate = 4-methyl-2-oxopentanoate + L-glutamate [RHEA:18321]
  L-valine + 2-oxoglutarate = 3-methyl-2-oxobutanoate + L-glutamate [RHEA:24813]
  L-isoleucine + 2-oxoglutarate = (S)-3-methyl-2-oxopentanoate + L-glutamate [RHEA:24801]

Not placed at a step:
Member: homocitrate synthase (EC 2.3.3.14). Genes: BLE401_11015 (A0A2N9YJD8)
  acetyl-CoA + 2-oxoglutarate + H2O = (2R)-homocitrate + CoA + H(+) [RHEA:12929]
